L-proline degradation into L-glutamate in Sphingomonas montanisoli

Class: Amino-acid degradation. Proteins placed by automatic annotation (unreviewed entries).

Sub-pathway: L-glutamate from L-proline
Step 2 of 2: L-glutamate gamma-semialdehyde dehydrogenase (EC 1.2.1.88); proline dehydrogenase (EC 1.5.5.2). Genes: putA (FYJ91_07465, A0A5D9C6J8), putA (FYJ91_11645, A0A5D9C6Q0)
  L-glutamate 5-semialdehyde + NAD(+) + H2O = L-glutamate + NADH + 2 H(+) [RHEA:30235]
  L-proline + a quinone = (S)-1-pyrroline-5-carboxylate + a quinol + H(+) [RHEA:23784]
